Selenocysteinyl-tRNA(Sec) biosynthesis in Photobacterium aquae

Class: Aminoacyl-tRNA biosynthesis. Proteins placed by automatic annotation (unreviewed entries).

Sub-pathway: L-seryl-tRNA(Sec) from L-serine and tRNA(Sec)
Step 1 of 1: serine--tRNA ligase (EC 6.1.1.11). Genes: serS (ABT56_02010, A0A0J1K3L2)
  tRNA(Sec) + L-serine + ATP = L-seryl-tRNA(Sec) + AMP + diphosphate + H(+) [RHEA:42580]
  tRNA(Ser) + L-serine + ATP = L-seryl-tRNA(Ser) + AMP + diphosphate + H(+) [RHEA:12292]
